Organism: Tarenaya hassleriana
Source: SpiderflowerCyc enzyme list, placed on PMN pathways by enzyme name (computationally predicted pathway/genome database)

Steps:
1. prenyl diphosphate + 3-methylbut-3-en-1-yl diphosphate => geranyl diphosphate + diphosphate (EC 2.5.1.1)
   enzyme: geranyl diphosphate synthase, encoded by LOC104812789, LOC104814312, LOC104820661, LOC104820662, LOC104820663, LOC104822600, LOC104804224, LOC104804225, LOC104807556
2. geranyl diphosphate + H2O => (3S)-linalool + diphosphate (EC 4.2.3.25)
   enzyme: (3S)-linalool synthase, encoded by LOC104818931, LOC104818943, LOC104809526, LOC104809528

Genes (13): LOC104812789, LOC104814312, LOC104820661, LOC104820662, LOC104820663, LOC104822600, LOC104804224, LOC104804225, LOC104807556, LOC104818931, LOC104818943, LOC104809526, LOC104809528

Pathway name: (3S)-linalool biosynthesis

Identifier: PWY-7141
Synonyms: (S)-linalool biosynthesis; S-(+)-linalool biosynthesis
Pathway class: Aroma Compound Biosynthesis; Linalool Biosynthesis
Linked pathways: prenyl diphosphate -> mevalonate pathway I
Expected taxonomic range: Eukaryota
Expected taxonomic range: Eukaryota
References: PMID 15031409, 17440821, 15668008, 21488169, 11848932, 7864636, 20675444

Summary (from the reference record of this pathway):
General Background Linalool (3,7-dimethyl-1,6-octadien-3-ol), also spelt linaloöl) is an acyclic monoterpene alcohol with a pleasant fragrance associated with a diverse array of plants [PMID 7522061]. It is found in lavender, bergamot, jasmine, basil, rosemary, sage, star-anise, cinnamon, clove, nutmeg, coriander, cardamom, ginger, black pepper and mandarin, and is one of the three terpene compounds principally responsible for Muscat aroma. Linalool is a primary compound in floral scent research. Both enantiomeric forms, (3R)-linalool and (3S)-linalool, occur in nature. Linalool is involved as an attractant in plant interactions with pollinators, herbivores and parasitoids. It has also been shown to be induced by artificial wounding and by jasmonic acid [PMID 17440821]. The de novo synthesis of linalool has been demonstrated in floral tissues [PMID 17440821], barks and roots. Junipers, dicots and monocots emit linalool along with other monoterpenoids. Even though fungi typically do not produce monoterpenes, the de novo synthesis of linalool was demonstrate in some fungi, including the wine yeast strain, Saccharomyces cerevisiae M522, in the absence of grape derived precursors [PMID 15668008]. Recently, it has been demonstrated that linalool is a potent precursor for an advanced biofuel. It can be chemically converted to 1-methyl-cyclopent-2-enol and isobutylene. Dehydration of the alcohol gives rise to methylcyclopentadiene dimers which can be converted into a high density fuel [PMID 21488169]. About this Pathway This pathway naturally occurs in the plant Clarkia breweri, which produces a variety of terpenoids, with (3S)-linalool being a predominant one. GPP synthase (GPPS) catalyzes the synthesis of the C10 monoterpene geranyl diphosphate (GPP) from the C5 compounds isopentenyl diphosphate and dimethylallyl diphosphate [PMID 11848932]. A cDNA encoding the small subunit of the enzyme was isolated from Clarkia breweri and shown to have 45% amino acid sequence identity to the Mentha x piperita GPPS small subunit (GPPS.SSU) [PMID 15031409]. When the Clarkia breweri small subunit was coexpressed with the large subunit of GPPS from Mentha x piperita, it demonstrated geranyl diphosphate synthase activity in vitro [PMID 15031409]. The gene encoding the large subunit of the enzyme has not yet been isolated from Clarkia breweri. (3S)-linalool is produced in a single step from geranylpyrophosphate (GPP) by the monomeric enzyme EC 4.2.3.25, S-linalool synthase (LIS) [PMID 7864636]. LIS activity is detected only in floral tissues of the plant. The pathway was engineered in Saccharomyces cerevisiae to promote the production of (3S)-linalool for commercial purposes. The HMG genes were mutated in Saccharomyces cerevisiae to increase flux through the mevalonate pathway, giving rise to a higher yield of the precursor geranyl diphosphate. The Clarkia breweri Lis gene was simultaneously introduced to produce (S)-linalool synthase which led to enhanced synthesis of (3S)-linalool in yeast [PMID 20675444].
